Organism: Gracilariopsis chorda. Proteins placed by automatic annotation (unreviewed entries).

Member: cytochrome-c oxidase (EC 7.1.1.9). Genes: cox1 (Gchor.mt.05, V9NFE1)
  4 Fe(II)-[cytochrome c] + O2 + 8 H(+)(in) = 4 Fe(III)-[cytochrome c] + 2 H2O + 4 H(+)(out) [RHEA:11436]

Pathway: oxidative phosphorylation (energy metabolism) in Gracilariopsis chorda.
